Organism: Pantoea wallisii. Proteins placed by automatic annotation (unreviewed entries).

Sub-pathway: N-formimidoyl-L-glutamate from L-histidine
Step 1 of 3: histidine ammonia-lyase (EC 4.3.1.3). Genes: hutH (HA48_11330, A0A1X1D8S6)
  L-histidine = trans-urocanate + NH4(+) [RHEA:21232]
Step 2 of 3: urocanate hydratase (EC 4.2.1.49). Genes: hutU (HA48_11335, A0A1X1D8P1)
  4-imidazolone-5-propanoate = trans-urocanate + H2O [RHEA:13101]

Pathway: L-histidine degradation into L-glutamate (amino-acid degradation) in Pantoea wallisii.
